Pathway: Citrate cycle (TCA cycle) - Pseudomonas denitrificans (nom. rej.)
KEGG pathway pden00020
Organism: Pseudomonas denitrificans (nom. rej.) (Prokaryotes > Bacteria > other Gammaproteobacteria > Halopseudomonas)
Projected from a reference pathway through KEGG orthologs, so not all of it need apply to this organism.
Class: Metabolism > Carbohydrate metabolism

Citrate cycle (TCA cycle, Krebs cycle) (module M00009, complete in this genome)
1) Acetyl-CoA + Oxaloacetate <=> Citrate. Citrate + CoA <=> Acetyl-CoA + H2O + Oxaloacetate (R00351, EC 2.3.3.1, 2.3.3.5). Catalysed by citrate synthase: gltA (F1C79_05155); 2-methylcitrate synthase: prpC (F1C79_29435).
2) Citrate <=> Isocitrate. Citrate <=> cis-Aconitate + H2O (R01325, EC 4.2.1.3). Catalysed by aconitate hydratase: acnA (F1C79_12475); aconitate hydratase 2 / 2-methylisocitrate dehydratase: acnB (F1C79_04055). Then: Isocitrate <=> cis-Aconitate + H2O (R01900, EC 4.2.1.3). Catalysed by aconitate hydratase: acnA; aconitate hydratase 2 / 2-methylisocitrate dehydratase: acnB. Alternatively: Citrate <=> Isocitrate (R01324, EC 4.2.1.3). Catalysed by aconitate hydratase: acnA; aconitate hydratase 2 / 2-methylisocitrate dehydratase: acnB.
3) Isocitrate => 2-Oxoglutarate. Isocitrate + NADP+ <=> Oxalosuccinate + NADPH + H+ (R01899, EC 1.1.1.42). Catalysed by isocitrate dehydrogenase: F1C79_09835. Then: Oxalosuccinate <=> 2-Oxoglutarate + CO2 (R00268, EC 1.1.1.42). Catalysed by isocitrate dehydrogenase: F1C79_09835. Alternatively: Isocitrate + NADP+ <=> 2-Oxoglutarate + CO2 + NADPH + H+ (R00267, EC 1.1.1.42). Catalysed by isocitrate dehydrogenase: F1C79_09835.
4) 2-Oxoglutarate + Enzyme N6-(lipoyl)lysine => [Dihydrolipoyllysine-residue succinyltransferase] S-succinyldihydrolipoyllysine. 2-Oxoglutarate + Thiamin diphosphate <=> 3-Carboxy-1-hydroxypropyl-ThPP + CO2 (R00621, EC 1.2.4.2). Catalysed by 2-oxoglutarate dehydrogenase E1 component: F1C79_05180. Then: 3-Carboxy-1-hydroxypropyl-ThPP + Enzyme N6-(lipoyl)lysine <=> [Dihydrolipoyllysine-residue succinyltransferase] S-succinyldihydrolipoyllysine + Thiamin diphosphate (R03316, EC 1.2.4.2). Catalysed by 2-oxoglutarate dehydrogenase E1 component: F1C79_05180. Alternatively: 2-Oxoglutarate + Enzyme N6-(lipoyl)lysine <=> [Dihydrolipoyllysine-residue succinyltransferase] S-succinyldihydrolipoyllysine + CO2 (R01700, EC 1.2.4.2). Catalysed by 2-oxoglutarate dehydrogenase E1 component: F1C79_05180.
5) [Dihydrolipoyllysine-residue succinyltransferase] S-succinyldihydrolipoyllysine <=> Succinyl-CoA + Enzyme N6-(dihydrolipoyl)lysine. Succinyl-CoA + Enzyme N6-(dihydrolipoyl)lysine <=> CoA + [Dihydrolipoyllysine-residue succinyltransferase] S-succinyldihydrolipoyllysine (R02570, EC 2.3.1.61). Catalysed by 2-oxoglutarate dehydrogenase E2 component (dihydrolipoamide succinyltransferase): odhB (F1C79_05185).
6) Enzyme N6-(dihydrolipoyl)lysine <=> Enzyme N6-(lipoyl)lysine. Enzyme N6-(dihydrolipoyl)lysine + NAD+ <=> Enzyme N6-(lipoyl)lysine + NADH + H+ (R07618, EC 1.8.1.4). Catalysed by dihydrolipoyl dehydrogenase: lpdA (F1C79_04430), lpdA (F1C79_05190), lpdA (F1C79_07855).
7) Succinyl-CoA <=> Succinate. ATP + Succinate + CoA <=> ADP + Orthophosphate + Succinyl-CoA (R00405, EC 6.2.1.5). Catalysed by succinyl-CoA synthetase alpha subunit: sucD (F1C79_05200); succinyl-CoA synthetase beta subunit: sucC (F1C79_05195). Alternatively: Succinyl-CoA + Acetate <=> Acetyl-CoA + Succinate (R10343, EC 2.8.3.18). Catalysed by succinyl-CoA:acetate CoA-transferase: F1C79_25125.
8) Succinate <=> Fumarate. Quinone + Succinate <=> Hydroquinone + Fumarate (R02164, EC 1.3.5.1). Catalysed by succinate dehydrogenase flavoprotein subunit: F1C79_05170; succinate dehydrogenase iron-sulfur subunit: F1C79_05175; succinate dehydrogenase cytochrome b subunit: sdhC (F1C79_05160); succinate dehydrogenase membrane anchor subunit: sdhD (F1C79_05165).
9) Fumarate <=> (S)-Malate. (S)-Malate <=> Fumarate + H2O (R01082, EC 4.2.1.2). Catalysed by fumarate hydratase, class I: F1C79_18735; fumarate hydratase, class II: F1C79_15035, F1C79_30540.
10) (S)-Malate => Oxaloacetate. (S)-Malate + Quinone <=> Oxaloacetate + Hydroquinone (R00361, EC 1.1.5.4). Catalysed by malate dehydrogenase (quinone): mqo (F1C79_10325), mqo (F1C79_18580).

Pyruvate oxidation, pyruvate => acetyl-CoA (module M00307, complete in this genome)
1) Pyruvate + Thiamin diphosphate => 2-(alpha-Hydroxyethyl)thiamine diphosphate. Pyruvate + Thiamin diphosphate <=> 2-(alpha-Hydroxyethyl)thiamine diphosphate + CO2 (R00014, EC 1.2.4.1). Catalysed by pyruvate dehydrogenase E1 component: mdeB (F1C79_10710), aceE (F1C79_12360), aceE (F1C79_21300).
2) 2-(alpha-Hydroxyethyl)thiamine diphosphate + Enzyme N6-(lipoyl)lysine <=> [Dihydrolipoyllysine-residue acetyltransferase] S-acetyldihydrolipoyllysine + Thiamin diphosphate (R03270, EC 1.2.4.1). Catalysed by pyruvate dehydrogenase E1 component: mdeB, aceE.
3) [Dihydrolipoyllysine-residue acetyltransferase] S-acetyldihydrolipoyllysine <=> Acetyl-CoA + Enzyme N6-(dihydrolipoyl)lysine. Acetyl-CoA + Enzyme N6-(dihydrolipoyl)lysine <=> CoA + [Dihydrolipoyllysine-residue acetyltransferase] S-acetyldihydrolipoyllysine (R02569, EC 2.3.1.12). Catalysed by pyruvate dehydrogenase E2 component (dihydrolipoyllysine-residue acetyltransferase): F1C79_10700, aceF (F1C79_12365), aceF (F1C79_21305).
  Alternative to steps 1-3: Pyruvate => Acetyl-CoA. Pyruvate + CoA + NAD+ <=> Acetyl-CoA + CO2 + NADH + H+ (R00209, EC 1.2.1.104). Catalysed by pyruvate dehydrogenase E1 component: mdeB, aceE; dihydrolipoyl dehydrogenase: lpdA; pyruvate dehydrogenase E2 component (dihydrolipoyllysine-residue acetyltransferase): F1C79_10700, aceF.
4) Enzyme N6-(dihydrolipoyl)lysine <=> Enzyme N6-(lipoyl)lysine. Reaction R07618 (lpdA), as in step 6 of module M00009.

Further reactions
  Oxaloacetate => Phosphoenolpyruvate. ATP + Oxaloacetate <=> ADP + Phosphoenolpyruvate + CO2 (R00341, EC 4.1.1.49). Catalysed by phosphoenolpyruvate carboxykinase (ATP): F1C79_22545.
  Pyruvate => Oxaloacetate. ATP + Pyruvate + HCO3- <=> ADP + Orthophosphate + Oxaloacetate (R00344, EC 6.4.1.1). Catalysed by pyruvate carboxylase subunit A: F1C79_23880; pyruvate carboxylase subunit B: oadA (F1C79_23875).

Modules complete in this genome
  Citrate cycle, first carbon oxidation, oxaloacetate => 2-oxoglutarate (M00010)
  Citrate cycle, second carbon oxidation, 2-oxoglutarate => oxaloacetate (M00011)
  Citrate cycle (TCA cycle, Krebs cycle) (M00009)
  Pyruvate oxidation, pyruvate => acetyl-CoA (M00307)
  Methylcitrate cycle (M00982)
